A KEGG organism pathway
Organism: Azorhizobium caulinodans (Prokaryotes > Bacteria > Alphaproteobacteria > Azorhizobium)
Genes are placed on KEGG's reference pathway by orthology. The organism may not use every step.

Reaction sequence 1:
Step 1: D-Fructose 6-phosphate <=> D-Mannose 6-phosphate. D-Mannose 6-phosphate <=> D-Fructose 6-phosphate (R00772, EC 5.3.1.8). Catalysed by mannose-1-phosphate guanylyltransferase / mannose-6-phosphate isomerase: AZC_0057.
Step 2: D-Mannose 6-phosphate <=> D-Mannose 1-phosphate (R01818, EC 5.4.2.8). Catalysed by phosphomannomutase / phosphoglucomutase: AZC_0285.
Step 3: D-Mannose 1-phosphate => GDP-mannose. GTP + D-Mannose 1-phosphate <=> Diphosphate + GDP-mannose (R00885, EC 2.7.7.13). Catalysed by mannose-1-phosphate guanylyltransferase / mannose-6-phosphate isomerase: AZC_0057.

Reaction sequence 2:
Step 1: GDP-mannose => GDP-4-dehydro-6-deoxy-D-mannose. GDP-mannose <=> GDP-4-dehydro-6-deoxy-D-mannose + H2O (R00888, EC 4.2.1.47). Catalysed by GDPmannose 4,6-dehydratase: AZC_0054.
Step 2: GDP-4-dehydro-6-deoxy-D-mannose <=> GDP-6-deoxy-D-mannose. GDP-6-deoxy-D-mannose + NAD+ <=> GDP-4-dehydro-6-deoxy-D-mannose + NADH + H+ (R03397, EC 1.1.1.281). Catalysed by GDP-4-dehydro-6-deoxy-D-mannose reductase: AZC_0053. Alternatively: GDP-6-deoxy-D-mannose + NADP+ <=> GDP-4-dehydro-6-deoxy-D-mannose + NADPH + H+ (R03399, EC 1.1.1.281). Catalysed by GDP-4-dehydro-6-deoxy-D-mannose reductase: AZC_0053.

Further reactions:
- GDP-4-dehydro-6-deoxy-D-mannose => GDP-L-fucose. GDP-L-fucose + NADP+ <=> GDP-4-dehydro-6-deoxy-D-mannose + NADPH + H+ (R05692, EC 1.1.1.271). Catalysed by GDP-L-fucose synthase: AZC_3850.
- D-Fructose 1,6-bisphosphate => D-Fructose 6-phosphate. D-Fructose 1,6-bisphosphate + H2O <=> D-Fructose 6-phosphate + Orthophosphate (R00762, EC 3.1.3.11). Catalysed by fructose-1,6-bisphosphatase I: AZC_1811; fructose-1,6-bisphosphatase II / sedoheptulose-1,7-bisphosphatase: AZC_1849.
- D-Fructose 1,6-bisphosphate <=> D-Glyceraldehyde 3-phosphate. D-Fructose 1,6-bisphosphate <=> Glycerone phosphate + D-Glyceraldehyde 3-phosphate (R01068, EC 4.1.2.13). Catalysed by fructose-bisphosphate aldolase, class I: AZC_0501.
- D-Glyceraldehyde 3-phosphate <=> Glycerone phosphate (R01015, EC 5.3.1.1). Catalysed by triosephosphate isomerase (TIM): AZC_2210.
- D-Fructose 1-phosphate <=> Glycerone phosphate + D-Glyceraldehyde (R02568, EC 4.1.2.13). Catalysed by fructose-bisphosphate aldolase, class I: AZC_0501.
- D-Mannose => D-Mannose 6-phosphate. Protein N(pi)-phospho-L-histidine + D-Mannose <=> Protein histidine + D-Mannose 6-phosphate (R02630, EC 2.7.1.191). Catalysed by mannose PTS system EIIA component: AZC_4068.
- L-Rhamnonate => 2-Dehydro-3-deoxy-L-rhamnonate. L-Rhamnonate <=> 2-Dehydro-3-deoxy-L-rhamnonate + H2O (R03774, EC 4.2.1.90). Catalysed by L-rhamnonate dehydratase: AZC_2271.
- 2-Dehydro-3-deoxy-L-rhamnonate => 2,4-Diketo-3-deoxy-L-fuconate. 2-Dehydro-3-deoxy-L-rhamnonate + NAD+ <=> 2,4-Diketo-3-deoxy-L-fuconate + NADH + H+ (R11339, EC 1.1.1.401). Catalysed by 2-dehydro-3-deoxy-L-rhamnonate dehydrogenase (NAD+): AZC_2269.
- 2,4-Diketo-3-deoxy-L-fuconate => (S)-Lactate. 2,4-Diketo-3-deoxy-L-fuconate + H2O <=> (S)-Lactate + Pyruvate (R10691, EC 3.7.1.26). Catalysed by 2,4-didehydro-3-deoxy-L-rhamnonate hydrolase: AZC_2270.
- L-Fucose => L-Fucono-1,5-lactone. L-Fucose + NAD+ <=> L-Fucono-1,5-lactone + NADH + H+ (R08926, EC 1.1.1.122). Catalysed by D-threo-aldose 1-dehydrogenase: AZC_2780.
- 2-Dehydro-3-deoxy-L-fuconate => 2,4-Diketo-3-deoxy-L-fuconate. 2-Dehydro-3-deoxy-L-fuconate + NAD+ <=> 2,4-Diketo-3-deoxy-L-fuconate + NADH + H+ (R10690, EC 1.1.1.434). Catalysed by 2-dehydro-3-deoxy-L-fuconate 4-dehydrogenase: AZC_3750.

Compounds on the reference map, across all species:
D-Fructose 6-phosphate; D-Fructose; GDP-mannose; Glycerone phosphate; D-Glyceraldehyde 3-phosphate; D-Mannose; (S)-Lactate; L-Sorbose; alpha-D-Glucose; D-Mannose 6-phosphate; GDP-L-fucose; D-Fructose 1,6-bisphosphate; Mannitol; (S)-Lactaldehyde; Mannan; L-Rhamnose; D-Glyceraldehyde; D-Mannose 1-phosphate; D-Mannitol 1-phosphate; beta-D-Fructose 2,6-bisphosphate; D-Sorbitol; L-Rhamnulose; GDP-D-mannuronate; L-Fucose; D-Fructose 1-phosphate; Sorbitol 6-phosphate; L-Fuculose 1-phosphate; L-Rhamnulose 1-phosphate; GDP-4-dehydro-6-deoxy-D-mannose; Fructan; D-Allose; L-Fuconate; L-Fuculose; (Alginate)n; L-Rhamnonate; L-Rhamnofuranose; 1,4-beta-D-Mannan; Sorbose 1-phosphate; D-Allose 6-phosphate; GDP-6-deoxy-D-talose; L-Fucose 1-phosphate; L-Rhamnono-1,4-lactone; GDP-6-deoxy-D-mannose; beta-D-Fructose 2-phosphate; 2-Dehydro-3-deoxy-L-fuconate; 2-Dehydro-3-deoxy-L-rhamnonate; (beta-D-Mannuronate)n; Oligouronide with 4-deoxy-alpha-L-erythro-hex-4-enopyranuronosyl group; ADP-mannose; 2-(alpha-D-Mannosyl)-3-phosphoglycerate; 2-O-(alpha-D-Mannosyl)-D-glycerate; L-Fucono-1,5-lactone; D-Allulose 6-phosphate; 2,4-Diketo-3-deoxy-L-fuconate; beta-L-Fucopyranose

Name of this pathway: Fructose and mannose metabolism - Azorhizobium caulinodans
KEGG pathway azc00051
Class: Metabolism > Carbohydrate metabolism

Modules complete in this genome:
- GDP-L-Fuc biosynthesis, GDP-Man => GDP-L-Fuc (M01016)
- GDP-Man biosynthesis, Fru-6P => GDP-Man (M01000)
- GDP-D-Rha biosynthesis, GDP-Man => GDP-D-Rha (M01018)

Related pathways:
- Glycolysis / Gluconeogenesis; Galactose metabolism; Ascorbate and aldarate metabolism; Amino sugar and nucleotide sugar metabolism; Pyruvate metabolism
